Path2Models BMID000000141346: Pyruvate metabolism
Organism: Oryza sativa subsp. japonica
33 reactions and 92 genes.
The model assigns no subsystems; reactions are grouped by the KEGG pathway of their KEGG reaction, so a group may be only a fragment of its pathway. Arrows are two-way because the pipeline did not curate directions.

1. Succinate:ubiquinone oxidoreductase (MNXR35686_i), EC 1.3.5.1
   succinate(2-) + Ubiquinone <=> Ubiquinol + fumarate(2-)  (intracellular)
   Genes: LOC4342350 or LOC4344541 or LOC4346890

2. (S)-malate hydro-lyase (fumarate-forming) (MNXR2338_i), EC 4.2.1.2
   H2O + fumarate(2-) <=> (S)-malate  (intracellular)
   Genes: LOC4332774

3. (S)-malate:NAD+ oxidoreductase (MNXR3464_i), EC 1.1.1.299, 1.1.1.37, 1.1.1.38
   H(+) + NADH(2-) + oxaloacetate <=> NAD(+) + (S)-malate  (intracellular)
   Genes: LOC4326249 or LOC4327423 or LOC4334274 or LOC4336595 or LOC4339682 or LOC4343993 or LOC4345657 or LOC4348905 or LOC4352871

4. (S)-malate:NAD+ oxidoreductase (decarboxylating) (MNXR3470_i), EC 1.1.1.38, 1.1.1.39, 1.1.1.40, 4.1.1.3
   NAD(+) + (S)-malate <=> NADH(2-) + CO(2) + pyruvate  (intracellular)
   Genes: LOC4343294 or LOC4349051 or LOC4324717 or LOC4326552 or LOC4326769 or LOC4338007

5. pyruvate:thiamin diphosphate acetaldehydetransferase (decarboxylating) (MNXR59103_i), EC 1.2.4.1, 2.2.1.6, 4.1.1.1
   H(+) + H(+) + pyruvate + Thiamine diphosphate <=> CO(2) + 2-Hydroxyethyl-ThPP  (intracellular)
   Genes: LOC4324066 or LOC4332519 or LOC4339066 or LOC4339068 or LOC4344382 or LOC4330673 or LOC4333564 or LOC4334968 or LOC4340640 or LOC4346159 or LOC4347531 or LOC4352803 or LOC4329450 or LOC4329938 or LOC4326849 or LOC4326980 or LOC4328010 or LOC4337862 or LOC4339859 or LOC4341113 or LOC4343003 or LOC4351678

6. R03270 (MNXR59470_i), EC 1.2.4.1
   H(+) + [Dihydrolipoyllysine-residue acetyltransferase] S-acetyldihydrolipoyllysine + Thiamine diphosphate <=> 2-Hydroxyethyl-ThPP + Enzyme N6-(lipoyl)lysine  (intracellular)
   Genes: LOC4330673 or LOC4333564 or LOC4334968 or LOC4340640 or LOC4346159 or LOC4347531 or LOC4352803 or LOC4324066 or LOC4326849 or LOC4326980 or LOC4328010 or LOC4332519 or LOC4337862 or LOC4339066 or LOC4339068 or LOC4339859 or LOC4341113 or LOC4343003 or LOC4344382 or LOC4351678

7. enzyme N6-(dihydrolipoyl)lysine:NAD+ oxidoreductase (MNXR60456_i), EC 1.8.1.4
   H(+) + NADH(2-) + Enzyme N6-(lipoyl)lysine <=> dihydrolipoylprotein + NAD(+)  (intracellular)
   Genes: LOC4326849 or LOC4326980 or LOC4337862 or LOC4335673 or LOC4335689 or LOC4344403 or LOC4327289 or LOC4342508 or LOC4351684 or LOC4324066 or LOC4328010 or LOC4330673 or LOC4332519 or LOC4333564 or LOC4334968 or LOC4339066 or LOC4339068 or LOC4339859 or LOC4340640 or LOC4341113 or LOC4343003 or LOC4344382 or LOC4346159 or LOC4347531 or LOC4351678 or LOC4352803

8. acetyl-CoA:enzyme N6-(dihydrolipoyl)lysine S-acetyltransferase (MNXR15075_i), EC 2.3.1.12
   dihydrolipoylprotein + acetyl-CoA(4-) <=> CoA + [Dihydrolipoyllysine-residue acetyltransferase] S-acetyldihydrolipoyllysine  (intracellular)
   Genes: LOC4328010 or LOC4339859 or LOC4341113 or LOC4343003 or LOC4351678 or LOC4324066 or LOC4326849 or LOC4326980 or LOC4330673 or LOC4332519 or LOC4333564 or LOC4334968 or LOC4337862 or LOC4339066 or LOC4339068 or LOC4340640 or LOC4344382 or LOC4346159 or LOC4347531 or LOC4352803

9. Acetaldehyde:NAD+ oxidoreductase (MNXR657_i), EC 1.17.1.4, 1.2.1.18, 1.2.1.19, 1.2.1.21, 1.2.1.22, 1.2.1.24, 1.2.1.28, 1.2.1.3, 1.2.1.31, 1.2.1.32, 1.2.1.36, 1.2.1.39, 1.2.1.41, 1.2.1.46, 1.2.1.47, 1.2.1.48, 1.2.1.5, 1.2.1.69, 1.2.1.8, 1.5.1.12
   H2O + acetaldehyde + NAD(+) <=> 2 H(+) + NADH(2-) + acetate  (intracellular)
   Genes: LOC4330146 or LOC4330149 or LOC4330612 or LOC4336538 or LOC4340725 or LOC4347172 or LOC4349966

10. ATP:acetate adenylyltransferase (MNXR56306_i), EC 6.2.1.1
   H(+) + acetate + ATP <=> diphosphate(3-) + acetyl AMP  (intracellular)
   Genes: LOC4329518 or LOC4335745

11. acetyl adenylate:CoA acetyltransferase (MNXR56276_i), EC 6.2.1.1
   H(+) + AMP + acetyl-CoA(4-) <=> CoA + acetyl AMP  (intracellular)
   Genes: LOC4329518 or LOC4335745

12. ATP:pyruvate,phosphate phosphotransferase (MNXR4389_i), EC 2.7.9.1
   pyruvate + ATP + phosphate <=> H(+) + diphosphate(3-) + AMP + phosphoenolpyruvate  (intracellular)
   Genes: LOC4333181 or LOC4338750

13. ATP:pyruvate 2-O-phosphotransferase (MNXR4545_i), EC 2.7.1.40
   pyruvate + ATP <=> H(+) + ADP + phosphoenolpyruvate  (intracellular)
   Genes: LOC4324263 or LOC4327173 or LOC4333694 or LOC4337406 or LOC4342564 or LOC4349454 or LOC4349774 or LOC4351493 or LOC4329701 or LOC4339815 or LOC4343275 or LOC4349403 or LOC4352460

14. ATP:oxaloacetate carboxy-lyase (transphosphorylating;phosphoenolpyruvate-forming) (MNXR4383_i), EC 4.1.1.49
   CO(2) + ADP + phosphoenolpyruvate <=> ATP + oxaloacetate  (intracellular)
   Genes: LOC4332293 or LOC4348268 or LOC4325309 or LOC4325531 or LOC4326138 or LOC4328859 or LOC4345387 or LOC4346699

15. phosphate:oxaloacetate carboxy-lyase (adding phosphate;phosphoenolpyruvate-forming) (MNXR4381_i), EC 4.1.1.31
   H(+) + oxaloacetate + phosphate <=> CO(2) + H2O + phosphoenolpyruvate  (intracellular)
   Genes: LOC4325309 or LOC4325531 or LOC4326138 or LOC4328859 or LOC4345387 or LOC4346699 or LOC4332293 or LOC4348268

16. (S)-Malate:NADP+ oxidoreductase(oxaloacetate-decarboxylating) (MNXR3471_i), EC 1.1.1.38, 1.1.1.39, 1.1.1.40, 4.1.1.3
   CO(2) + pyruvate + NADPH <=> NADP(+) + (S)-malate  (intracellular)
   Genes: LOC4324717 or LOC4326552 or LOC4326769 or LOC4338007 or LOC4343294 or LOC4349051

17. (S)-malate:NADP+ oxidoreductase (MNXR3468_i), EC 1.1.1.299, 1.1.1.82
   H(+) + oxaloacetate + NADPH <=> NADP(+) + (S)-malate  (intracellular)
   Genes: LOC4346332

18. (S)-Lactate:oxaloacetate oxidoreductase (MNXR6946_i), EC 1.1.99.7
   pyruvate + (S)-malate <=> (S)-lactate + oxaloacetate  (intracellular)
   Genes: LOC4328012 or LOC4339856

19. (S)-Lactate:NAD+ oxidoreductase (MNXR3215_i), EC 1.1.1.27
   H(+) + NADH(2-) + pyruvate <=> (S)-lactate + NAD(+)  (intracellular)
   Genes: LOC4328012 or LOC4339856

20. (S)-Lactate:ferricytochrome-c 2-oxidoreductase (MNXR3190_i), EC 1.1.2.3
   2 H(+) + pyruvate + 2 ferrocytochrome c <=> (S)-lactate + 2 ferricytochrome c  (intracellular)
   Genes: LOC4328012 or LOC4339856

21. GTP:oxaloacetate carboxy-lyase (adding GTP;phosphoenolpyruvate-forming) (MNXR55831_i), EC 4.1.1.32
   H(+) + oxaloacetate + GTP <=> CO(2) + GDP(2-) + phosphoenolpyruvate  (intracellular)
   Genes: LOC4325309 or LOC4325531 or LOC4326138 or LOC4328859 or LOC4332293 or LOC4345387 or LOC4346699 or LOC4348268

22. pyruvate:ferredoxin 2-oxidoreductase (CoA-acetylating) (MNXR56605_i), EC 1.2.7.-, 1.2.7.1
   H(+) + CO(2) + reduced ferredoxin + acetyl-CoA(4-) <=> CoA + oxidized ferredoxin + pyruvate  (intracellular)
   Genes: LOC4326849 or LOC4326980 or LOC4328010 or LOC4330673 or LOC4333564 or LOC4334968 or LOC4337862 or LOC4339859 or LOC4340640 or LOC4341113 or LOC4343003 or LOC4346159 or LOC4347531 or LOC4351678 or LOC4352803

23. NTP:pyruvate O2-phosphotransferase (MNXR15015_i), EC 2.7.1.40
   pyruvate + ribonucleoside triphosphate <=> ribonucleoside diphosphate + phosphoenolpyruvate  (intracellular)
   Genes: LOC4324263 or LOC4327173 or LOC4333694 or LOC4337406 or LOC4342564 or LOC4349454 or LOC4349774 or LOC4351493

24. ITP:oxaloacetate carboxy-lyase (adding ITP; phosphoenolpyruvate-forming) (MNXR57656_i), EC 4.1.1.32, 4.1.1.49
   H(+) + CO(2) + phosphoenolpyruvate + IDP <=> ITP(3-) + oxaloacetate  (intracellular)
   Genes: LOC4325309 or LOC4325531 or LOC4326138 or LOC4328859 or LOC4332293 or LOC4345387 or LOC4346699 or LOC4348268

25. ATP:pyruvate,water phosphotransferase (MNXR4414_i), EC 2.7.9.2
   H2O + pyruvate + ATP <=> 2 H(+) + AMP + phosphoenolpyruvate + phosphate  (intracellular)
   Genes: LOC4324263 or LOC4327173 or LOC4333694 or LOC4337406 or LOC4342564 or LOC4349454 or LOC4349774 or LOC4351493

26. Acetyl-CoA:formate C-acetyltransferase (MNXR4175_i), EC 1.97.1.4, 2.3.1.54
   CoA + pyruvate <=> acetyl-CoA(4-) + formate  (intracellular)
   Genes: LOC4326849 or LOC4326980 or LOC4328010 or LOC4330673 or LOC4333564 or LOC4334968 or LOC4337862 or LOC4339859 or LOC4340640 or LOC4341113 or LOC4343003 or LOC4346159 or LOC4347531 or LOC4351678 or LOC4352803

27. Acetyl-CoA:acetyl-CoA C-acetyltransferase (MNXR341_i), EC 2.3.1.16, 2.3.1.9
   CoA + acetoacetyl-CoA(4-) <=> 2 acetyl-CoA(4-)  (intracellular)
   Genes: LOC4326136 or LOC4346520

28. acetyl-CoA:3-methyl-2-oxobutanoate C-acetyltransferase (thioester-hydrolysing, carboxymethyl-forming) (MNXR3135_i), EC 2.3.3.13, 4.1.3.12
   H2O + acetyl-CoA(4-) + 3-methyl-2-oxobutanoate <=> H(+) + CoA + (2S)-2-isopropylmalate(2-)  (intracellular)
   Genes: LOC4351460

29. Acetate:CoA ligase (ADP-forming) (MNXR9724_i), EC 6.2.1.13
   CoA + acetate + ATP <=> acetyl-CoA(4-) + ADP + phosphate  (intracellular)
   Genes: LOC4329518 or LOC4335745

30. Acetaldehyde:NADP+ oxidoreductase (MNXR658_i), EC 1.2.1.3, 1.2.1.4, 1.2.1.5
   H2O + NADP(+) + acetaldehyde <=> 2 H(+) + acetate + NADPH  (intracellular)
   Genes: LOC4330146 or LOC4330149 or LOC4330612 or LOC4336538 or LOC4340725 or LOC4347172 or LOC4349966

31. Acetyl phosphate phosphohydrolase (MNXR461_i), EC 3.6.1.7
   H2O + acetyl phosphate(2-) <=> H(+) + acetate + phosphate  (intracellular)
   Genes: LOC4340702 or LOC4340703

32. (R)-S-Lactoylglutathione methylglyoxal-lyase (isomerizing) (MNXR3231_i), EC 4.4.1.5
   methylglyoxal + glutathione <=> (R)-S-lactoylglutathionate(1-)  (intracellular)
   Genes: LOC4329021 or LOC4338161 or LOC4338324 or GLYI-11

33. (R)-S-Lactoylglutathione hydrolase (MNXR2772_i), EC 3.1.2.6
   H(+) + (R)-lactate + glutathione <=> (R)-S-lactoylglutathionate(1-) + H2O  (intracellular)
   Genes: LOC4332736

Genes: LOC4330146, LOC4330149, LOC4330612, LOC4336538, LOC4340725, LOC4347172, LOC4349966, LOC4324066, LOC4332519, LOC4339066, LOC4339068, LOC4344382, LOC4330673, LOC4333564, LOC4334968, LOC4340640, LOC4346159, LOC4347531, LOC4352803, LOC4329450, LOC4329938, LOC4326849, LOC4326980, LOC4328010, LOC4337862, LOC4339859, LOC4341113, LOC4343003, LOC4351678, LOC4328012, LOC4339856, LOC4324263, LOC4327173, LOC4333694, LOC4337406, LOC4342564, LOC4349454, LOC4349774, LOC4351493, LOC4329701, LOC4339815, LOC4343275, LOC4349403, LOC4352460, LOC4335673, LOC4335689, LOC4344403, LOC4327289, LOC4342508, LOC4351684, LOC4332293, LOC4348268, LOC4325309, LOC4325531, LOC4326138, LOC4328859, LOC4345387, LOC4346699, LOC4342350, LOC4344541, LOC4346890, LOC4332774, LOC4326249, LOC4327423, LOC4334274, LOC4336595, LOC4339682, LOC4343993, LOC4345657, LOC4348905, LOC4352871, LOC4326136, LOC4346520, LOC4351460, LOC4333181, LOC4338750, LOC4329021, LOC4338161, LOC4338324, GLYI-11, LOC4332736, LOC4343294, LOC4349051, LOC4324717, LOC4326552, LOC4326769, LOC4338007, LOC4346332, LOC4329518, LOC4335745, LOC4340702, LOC4340703